Chromatin organisation
Triticum turgidum, MapMan bin assignment (PLAZA 5.0)

Identifier: 12
Child terms with annotated genes: Chromatin organisation > chromatin structure (304); Chromatin organisation > histone chaperone activities (45); Chromatin organisation > post-translational histone modification (305); Chromatin organisation > nucleosome remodeling (168); Chromatin organisation > DNA methylation (201); Chromatin organisation > organelle machinery (12)

Chromatin organisation > chromatin structure (304):
TRITD1Av1G000280, TRITD1Av1G008410, TRITD1Av1G028650, TRITD1Av1G069390, TRITD1Av1G124660, TRITD1Av1G131750, TRITD1Av1G146400, TRITD1Av1G146420, TRITD1Av1G146450, TRITD1Av1G146580, TRITD1Av1G165960, TRITD1Av1G176520, TRITD1Av1G177040, TRITD1Av1G177770, TRITD1Av1G179140, TRITD1Av1G180350, TRITD1Av1G180480, TRITD1Av1G204400, TRITD1Av1G204420, TRITD1Av1G204440, TRITD1Av1G204480, TRITD1Av1G204790, TRITD1Av1G204800, TRITD1Av1G204840, TRITD1Av1G205310,
TRITD1Av1G206210, TRITD1Av1G214330, TRITD1Bv1G010590, TRITD1Bv1G037950, TRITD1Bv1G084400, TRITD1Bv1G113470, TRITD1Bv1G126380, TRITD1Bv1G128650, TRITD1Bv1G138560, TRITD1Bv1G138590, TRITD1Bv1G138620, TRITD1Bv1G138650, TRITD1Bv1G156510, TRITD1Bv1G162690, TRITD1Bv1G163320, TRITD1Bv1G165330, TRITD1Bv1G165530, TRITD1Bv1G167400, TRITD1Bv1G189630, TRITD1Bv1G189650, TRITD1Bv1G195050, TRITD1Bv1G195880, TRITD1Bv1G195920, TRITD1Bv1G195940, TRITD1Bv1G195960,
TRITD1Bv1G196750, TRITD1Bv1G196800, TRITD1Bv1G196820, TRITD1Bv1G196830, TRITD1Bv1G197020, TRITD1Bv1G201400, TRITD1Bv1G201580, TRITD1Bv1G201610, TRITD1Bv1G201710, TRITD2Av1G074460, TRITD2Av1G083660, TRITD2Av1G191050, TRITD2Av1G194010, TRITD2Av1G223780, TRITD2Av1G232250, TRITD2Av1G234990, TRITD2Av1G235010, TRITD2Av1G238670, TRITD2Av1G244640, TRITD2Av1G245230, TRITD2Av1G254230, TRITD2Av1G261580, TRITD2Bv1G061660, TRITD2Bv1G083540, TRITD2Bv1G089360,
TRITD2Bv1G149740, TRITD2Bv1G156970, TRITD2Bv1G159880, TRITD2Bv1G194420, TRITD2Bv1G196970, TRITD2Bv1G200250, TRITD2Bv1G205360, TRITD2Bv1G205370, TRITD2Bv1G206200, TRITD2Bv1G206460, TRITD2Bv1G216960, TRITD2Bv1G224260, TRITD2Bv1G224270, TRITD2Bv1G247010, TRITD3Av1G021050, TRITD3Av1G025660, TRITD3Av1G031020, TRITD3Av1G031030, TRITD3Av1G053190, TRITD3Av1G053200, TRITD3Av1G162950, TRITD3Av1G176850, TRITD3Av1G213240, TRITD3Av1G215420, TRITD3Av1G216680,
TRITD3Av1G216690, TRITD3Av1G216940, TRITD3Av1G225660, TRITD3Av1G248490, TRITD3Av1G261990, TRITD3Av1G286000, TRITD3Bv1G004830, TRITD3Bv1G006340, TRITD3Bv1G029580, TRITD3Bv1G033920, TRITD3Bv1G036920, TRITD3Bv1G063340, TRITD3Bv1G063350, TRITD3Bv1G158220, TRITD3Bv1G195740, TRITD3Bv1G201960, TRITD3Bv1G202150, TRITD3Bv1G240020, TRITD3Bv1G275280, TRITD3Bv1G281080, TRITD3Bv1G281180, TRITD4Av1G010110, TRITD4Av1G010120, TRITD4Av1G033330, TRITD4Av1G046350,
TRITD4Av1G046380, TRITD4Av1G132790, TRITD4Av1G189520, TRITD4Av1G230480, TRITD4Av1G244660, TRITD4Av1G244820, TRITD4Av1G245480, TRITD4Av1G245510, TRITD4Bv1G001190, TRITD4Bv1G016370, TRITD4Bv1G016970, TRITD4Bv1G069590, TRITD4Bv1G121500, TRITD4Bv1G121600, TRITD4Bv1G121620, TRITD4Bv1G136680, TRITD4Bv1G163680, TRITD4Bv1G195580, TRITD4Bv1G195600, TRITD5Av1G022940, TRITD5Av1G055110, TRITD5Av1G151180, TRITD5Av1G173160, TRITD5Av1G190180, TRITD5Av1G190620,
TRITD5Av1G191670, TRITD5Av1G192410, TRITD5Av1G202050, TRITD5Av1G202580, TRITD5Av1G220580, TRITD5Av1G220870, TRITD5Av1G221870, TRITD5Av1G224740, TRITD5Av1G225750, TRITD5Av1G227910, TRITD5Av1G228590, TRITD5Av1G238540, TRITD5Bv1G023930, TRITD5Bv1G027230, TRITD5Bv1G027380, TRITD5Bv1G130140, TRITD5Bv1G140480, TRITD5Bv1G164510, TRITD5Bv1G182040, TRITD5Bv1G182070, TRITD5Bv1G182360, TRITD5Bv1G184140, TRITD5Bv1G197100, TRITD5Bv1G198010, TRITD5Bv1G215730,
TRITD5Bv1G218230, TRITD5Bv1G218390, TRITD5Bv1G218570, TRITD5Bv1G219430, TRITD5Bv1G220700, TRITD5Bv1G221070, TRITD5Bv1G221120, TRITD5Bv1G221980, TRITD5Bv1G224180, TRITD5Bv1G226860, TRITD5Bv1G227500, TRITD5Bv1G227520, TRITD5Bv1G243490, TRITD5Bv1G243510, TRITD6Av1G006250, TRITD6Av1G006270, TRITD6Av1G006280, TRITD6Av1G006310, TRITD6Av1G006320, TRITD6Av1G006680, TRITD6Av1G006690, TRITD6Av1G007380, TRITD6Av1G007390, TRITD6Av1G007630, TRITD6Av1G007710,
TRITD6Av1G007720, TRITD6Av1G008380, TRITD6Av1G011360, TRITD6Av1G011370, TRITD6Av1G013040, TRITD6Av1G014150, TRITD6Av1G014160, TRITD6Av1G014200, TRITD6Av1G014210, TRITD6Av1G014650, TRITD6Av1G014670, TRITD6Av1G014700, TRITD6Av1G018860, TRITD6Av1G018880, TRITD6Av1G019330, TRITD6Av1G037140, TRITD6Av1G037160, TRITD6Av1G093140, TRITD6Av1G161690, TRITD6Av1G198330, TRITD6Av1G221920, TRITD6Bv1G008930, TRITD6Bv1G009460, TRITD6Bv1G009470, TRITD6Bv1G009480,
TRITD6Bv1G009490, TRITD6Bv1G009530, TRITD6Bv1G009540, TRITD6Bv1G009570, TRITD6Bv1G009580, TRITD6Bv1G009610, TRITD6Bv1G010970, TRITD6Bv1G010990, TRITD6Bv1G011010, TRITD6Bv1G012030, TRITD6Bv1G012790, TRITD6Bv1G017170, TRITD6Bv1G019330, TRITD6Bv1G019540, TRITD6Bv1G019690, TRITD6Bv1G019720, TRITD6Bv1G019810, TRITD6Bv1G020340, TRITD6Bv1G020500, TRITD6Bv1G020650, TRITD6Bv1G020730, TRITD6Bv1G020750, TRITD6Bv1G027060, TRITD6Bv1G027090, TRITD6Bv1G035010,
TRITD6Bv1G035050, TRITD6Bv1G050160, TRITD6Bv1G050180, TRITD6Bv1G076980, TRITD6Bv1G094010, TRITD6Bv1G147700, TRITD6Bv1G151970, TRITD6Bv1G201600, TRITD6Bv1G211850, TRITD6Bv1G222680, TRITD7Av1G010520, TRITD7Av1G017230, TRITD7Av1G017300, TRITD7Av1G030220, TRITD7Av1G035180, TRITD7Av1G042430, TRITD7Av1G045290, TRITD7Av1G057690, TRITD7Av1G233390, TRITD7Av1G233430, TRITD7Av1G235390, TRITD7Av1G235450, TRITD7Av1G237440, TRITD7Av1G256340, TRITD7Av1G256370,
TRITD7Av1G256390, TRITD7Av1G261330, TRITD7Av1G270970, TRITD7Av1G276310, TRITD7Bv1G004900, TRITD7Bv1G005430, TRITD7Bv1G005500, TRITD7Bv1G005520, TRITD7Bv1G005530, TRITD7Bv1G005580, TRITD7Bv1G005670, TRITD7Bv1G019000, TRITD7Bv1G024460, TRITD7Bv1G024620, TRITD7Bv1G131810, TRITD7Bv1G182800, TRITD7Bv1G183770, TRITD7Bv1G183780, TRITD7Bv1G184010, TRITD7Bv1G184020, TRITD7Bv1G186020, TRITD7Bv1G206320, TRITD7Bv1G206340, TRITD7Bv1G206380, TRITD7Bv1G206420,
TRITD7Bv1G210390, TRITD7Bv1G211320, TRITD7Bv1G223350, TRITD7Bv1G223370

Chromatin organisation > histone chaperone activities (45):
TRITD2Av1G198940, TRITD1Av1G049490, TRITD4Bv1G008250, TRITD7Av1G171490, TRITD6Av1G119050, TRITD1Bv1G196690, TRITD3Av1G035240, TRITD3Bv1G224780, TRITD1Av1G216580, TRITD7Bv1G129160, TRITD1Av1G166910, TRITD4Av1G231080, TRITD1Av1G204540, TRITD3Av1G176440, TRITD7Av1G061070, TRITD3Bv1G044650, TRITD1Bv1G064040, TRITD1Bv1G152860, TRITD5Bv1G236170, TRITD1Bv1G058490, TRITD5Bv1G177000, TRITD3Av1G235390, TRITD4Bv1G002030, TRITD5Av1G186050, TRITD4Bv1G005640,
TRITD5Bv1G175890, TRITD5Av1G199200, TRITD3Bv1G158550, TRITD3Av1G168030, TRITD2Av1G015480, TRITD4Av1G225210, TRITD4Av1G198860, TRITD1Bv1G205930, TRITD7Av1G029940, TRITD6Bv1G118500, TRITD5Bv1G236210, TRITD3Bv1G146250, TRITD4Bv1G005820, TRITD2Bv1G020740, TRITD1Av1G055160, TRITD2Bv1G162180, TRITD5Bv1G216330, TRITD5Av1G187240, TRITD7Bv1G038430, TRITD4Av1G203350

Chromatin organisation > post-translational histone modification (305):
TRITD2Bv1G188410 TRITD1Av1G225760 TRITD5Bv1G097450 TRITD4Av1G194600 TRITD2Bv1G013430 TRITD3Bv1G110390 TRITD7Bv1G010410 TRITD5Av1G200130 TRITD1Bv1G053870 TRITD5Bv1G115320 TRITD6Av1G081960 TRITD4Bv1G025310 TRITD4Bv1G152290 TRITD2Bv1G077720 TRITD7Av1G196510 TRITD7Av1G132310 TRITD6Av1G170780 TRITD5Bv1G000890 TRITD6Av1G138810 TRITD1Bv1G228060 TRITD3Av1G203670 TRITD5Av1G199070 TRITD5Av1G193100 TRITD5Bv1G057410 TRITD3Bv1G060080
TRITD6Bv1G071410 TRITD4Av1G188540 TRITD5Bv1G213800 TRITD2Bv1G054020 TRITD5Bv1G150250 TRITD6Av1G004820 TRITD5Av1G220200 TRITD5Bv1G106690 TRITD7Av1G198070 TRITD6Bv1G021740 TRITD7Av1G038130 TRITD1Av1G194240 TRITD5Av1G131160 TRITD3Av1G041160 TRITD2Bv1G106350 TRITD3Av1G044240 TRITD4Bv1G011580 TRITD7Av1G021120 TRITD6Bv1G130250 TRITD7Av1G028750 TRITD2Av1G255170 TRITD2Av1G000100 TRITD3Av1G136080 TRITD5Bv1G199130 TRITD5Bv1G217750
TRITD2Av1G211500 TRITD4Bv1G018090 TRITD6Av1G223070 TRITD2Av1G018440 TRITD2Bv1G226900 TRITD3Av1G123010 TRITD3Av1G033350 TRITD2Av1G191180 TRITD6Av1G172240 TRITD2Bv1G086120 TRITD4Av1G062090 TRITD2Av1G075860 TRITD2Av1G056680 TRITD5Av1G164660 TRITD2Av1G104230 TRITD1Bv1G177060 TRITD1Bv1G226860 TRITD1Bv1G176610 TRITD3Bv1G231370 TRITD1Av1G189070 TRITD1Bv1G156760 TRITD2Av1G077710 TRITD7Bv1G149560 TRITD6Bv1G045160 TRITD2Av1G009030
TRITD7Bv1G103260 TRITD1Av1G058980 TRITD1Av1G046070 TRITD6Av1G169760 TRITD5Av1G216950 TRITD3Av1G056870 TRITD3Av1G196870 TRITD3Bv1G059540 TRITD2Bv1G157180 TRITD1Bv1G196050 TRITD2Bv1G024350 TRITD3Bv1G211700 TRITD5Av1G207940 TRITD3Av1G182280 TRITD1Av1G188200 TRITD5Bv1G109780 TRITD2Av1G065370 TRITD3Bv1G267160 TRITD1Bv1G229090 TRITD7Av1G028300 TRITD1Bv1G043220 TRITD1Av1G228790 TRITD7Bv1G117020 TRITD5Bv1G108130 TRITD3Av1G104600
TRITD5Av1G072160 TRITD3Av1G239520 TRITD3Bv1G041260 TRITD7Bv1G118120 TRITD6Bv1G133560 TRITD5Av1G018440 TRITD6Bv1G022530 TRITD5Bv1G102600 TRITD1Av1G000450 TRITD5Av1G124050 TRITD2Bv1G104890 TRITD3Av1G237710 TRITD3Bv1G277580 TRITD6Av1G040660 TRITD5Bv1G218910 TRITD5Av1G160020 TRITD7Av1G280730 TRITD2Bv1G147060 TRITD7Av1G028310 TRITD4Bv1G177610 TRITD5Bv1G102250 TRITD2Bv1G112150 TRITD1Av1G204760 TRITD2Bv1G079750 TRITD5Bv1G030770
TRITD6Av1G065020 TRITD5Bv1G192780 TRITD3Bv1G052810 TRITD4Av1G240330 TRITD2Bv1G067520 TRITD7Av1G159980 TRITD3Av1G008400 TRITD5Av1G231360 TRITD6Av1G015780 TRITD1Av1G166070 TRITD7Av1G241930 TRITD2Bv1G201670 TRITD4Av1G232050 TRITD7Av1G237620 TRITD3Bv1G182280 TRITD3Bv1G113680 TRITD7Av1G025990 TRITD3Bv1G274490 TRITD1Av1G044420 TRITD2Av1G028220 TRITD2Bv1G012320 TRITD2Bv1G216110 TRITD4Bv1G181440 TRITD5Av1G032220 TRITD5Av1G130930
TRITD7Bv1G068500 TRITD7Av1G180190 TRITD5Av1G001340 TRITD2Bv1G227170 TRITD3Bv1G049490 TRITD3Bv1G190680 TRITD2Av1G183810 TRITD7Bv1G190880 TRITD5Bv1G196560 TRITD5Av1G054110 TRITD2Bv1G104050 TRITD4Bv1G168290 TRITD7Bv1G147450 TRITD1Bv1G151450 TRITD4Av1G018270 TRITD2Bv1G002250 TRITD6Bv1G196910 TRITD5Av1G159780 TRITD1Bv1G069850 TRITD7Bv1G234390 TRITD4Bv1G011880 TRITD5Av1G199200 TRITD2Av1G000910 TRITD7Av1G091630 TRITD3Bv1G228740
TRITD1Bv1G026890 TRITD6Bv1G086310 TRITD5Av1G203500 TRITD2Av1G070140 TRITD5Bv1G149660 TRITD5Bv1G230590 TRITD2Bv1G084720 TRITD5Av1G201500 TRITD5Bv1G122530 TRITD3Bv1G123800 TRITD4Av1G178850 TRITD2Av1G103950 TRITD5Bv1G185410 TRITD1Av1G171230 TRITD5Av1G083910 TRITD4Av1G194400 TRITD1Av1G068870 TRITD3Bv1G223390 TRITD5Av1G123660 TRITD7Av1G224110 TRITD3Av1G281940 TRITD3Av1G157710 TRITD6Bv1G160550 TRITD1Av1G187750 TRITD5Av1G221030
TRITD2Av1G239960 TRITD5Bv1G027750 TRITD5Av1G124340 TRITD4Av1G075630 TRITD6Av1G172910 TRITD5Bv1G017270 TRITD1Bv1G055180 TRITD3Av1G048620 TRITD7Av1G158590 TRITD2Av1G043700 TRITD3Av1G278580 TRITD1Bv1G066120 TRITD7Bv1G147840 TRITD2Bv1G001010 TRITD5Av1G079940 TRITD6Bv1G157080 TRITD1Bv1G223600 TRITD2Av1G000190 TRITD2Av1G048350 TRITD1Bv1G035190 TRITD5Bv1G242260 TRITD1Av1G046870 TRITD3Av1G126640 TRITD6Av1G015440 TRITD4Bv1G114260
TRITD1Bv1G184790 TRITD2Av1G040060 TRITD1Av1G128630 TRITD2Bv1G226630 TRITD4Av1G228430 TRITD2Av1G010210 TRITD1Bv1G123860 TRITD1Av1G046860 TRITD4Av1G168680 TRITD5Av1G136950 TRITD5Bv1G121940 TRITD3Bv1G012290 TRITD1Av1G026240 TRITD2Bv1G036640 TRITD2Bv1G000810 TRITD2Av1G263930 TRITD2Bv1G175470 TRITD3Bv1G000950 TRITD7Bv1G164300 TRITD5Av1G216850 TRITD5Bv1G155530 TRITD3Av1G132070 TRITD2Av1G264560 TRITD2Bv1G001290 TRITD5Bv1G018490
TRITD6Bv1G223360 TRITD7Bv1G010320 TRITD2Av1G225840 TRITD5Bv1G049100 TRITD5Bv1G204190 TRITD6Bv1G006410 TRITD4Av1G234300 TRITD2Bv1G070670 TRITD5Av1G128990 TRITD6Av1G145200 TRITD2Bv1G061330 TRITD4Av1G005570 TRITD7Bv1G174300 TRITD3Av1G234310 TRITD7Bv1G186230 TRITD3Bv1G161750 TRITD1Bv1G177690 TRITD7Bv1G141370 TRITD2Av1G060000 TRITD2Av1G178520 TRITD2Av1G117840 TRITD3Av1G196520 TRITD3Bv1G183790 TRITD6Bv1G155720 TRITD5Bv1G083040
TRITD7Av1G213460 TRITD4Bv1G030690 TRITD2Bv1G040330 TRITD1Av1G230150 TRITD1Bv1G000730 TRITD5Bv1G101640 TRITD2Av1G000610 TRITD5Av1G017820 TRITD5Av1G026730 TRITD2Av1G264230 TRITD3Bv1G121350 TRITD5Bv1G110200 TRITD3Bv1G138200 TRITD1Av1G231330 TRITD2Av1G031300 TRITD7Av1G197560 TRITD3Bv1G228730 TRITD2Bv1G057750 TRITD5Bv1G195210 TRITD6Av1G032090 TRITD2Av1G127480 TRITD4Bv1G099410 TRITD6Bv1G052970 TRITD4Av1G225940 TRITD2Bv1G150830
TRITD7Av1G233000 TRITD3Bv1G182380 TRITD7Av1G026010 TRITD5Av1G127450 TRITD5Bv1G067170

Chromatin organisation > nucleosome remodeling (168):
TRITD1Av1G029770, TRITD1Av1G033610, TRITD1Av1G036360, TRITD1Av1G088560, TRITD1Av1G141790, TRITD1Av1G204760, TRITD1Av1G212290, TRITD1Av1G230040, TRITD1Bv1G020250, TRITD1Bv1G039160, TRITD1Bv1G042510, TRITD1Bv1G048230, TRITD1Bv1G090650, TRITD1Bv1G134830, TRITD1Bv1G178720, TRITD1Bv1G196050, TRITD1Bv1G212460, TRITD2Av1G015490, TRITD2Av1G017010, TRITD2Av1G028070, TRITD2Av1G035740, TRITD2Av1G036210, TRITD2Av1G041230, TRITD2Av1G044710, TRITD2Av1G061710,
TRITD2Av1G063620, TRITD2Av1G065370, TRITD2Av1G092110, TRITD2Av1G092330, TRITD2Av1G102980, TRITD2Av1G107370, TRITD2Av1G167840, TRITD2Av1G188390, TRITD2Av1G205890, TRITD2Av1G238080, TRITD2Av1G264620, TRITD2Av1G282140, TRITD2Av1G288980, TRITD2Bv1G020750, TRITD2Bv1G022070, TRITD2Bv1G045640, TRITD2Bv1G046530, TRITD2Bv1G055390, TRITD2Bv1G059260, TRITD2Bv1G072520, TRITD2Bv1G077720, TRITD2Bv1G078920, TRITD2Bv1G094620, TRITD2Bv1G094690, TRITD2Bv1G097780,
TRITD2Bv1G114850, TRITD2Bv1G139620, TRITD2Bv1G153760, TRITD2Bv1G168960, TRITD2Bv1G199880, TRITD2Bv1G227330, TRITD2Bv1G248730, TRITD2Bv1G257960, TRITD2Bv1G266220, TRITD3Av1G008400, TRITD3Av1G017790, TRITD3Av1G023200, TRITD3Av1G023460, TRITD3Av1G038060, TRITD3Av1G042370, TRITD3Av1G141750, TRITD3Av1G142010, TRITD3Av1G164580, TRITD3Av1G200610, TRITD3Av1G269060, TRITD3Bv1G012290, TRITD3Bv1G012900, TRITD3Bv1G021650, TRITD3Bv1G022680, TRITD3Bv1G023070,
TRITD3Bv1G026860, TRITD3Bv1G027490, TRITD3Bv1G046780, TRITD3Bv1G050440, TRITD3Bv1G127880, TRITD3Bv1G128100, TRITD3Bv1G142600, TRITD3Bv1G262930, TRITD4Av1G020910, TRITD4Av1G090460, TRITD4Av1G145240, TRITD4Av1G173000, TRITD4Av1G184480, TRITD4Av1G189970, TRITD4Av1G194400, TRITD4Av1G210810, TRITD4Av1G240330, TRITD4Bv1G011880, TRITD4Bv1G016390, TRITD4Bv1G021030, TRITD4Bv1G036670, TRITD4Bv1G058310, TRITD4Bv1G080490, TRITD4Bv1G149340, TRITD4Bv1G184920,
TRITD4Bv1G201950, TRITD5Av1G047310, TRITD5Av1G067230, TRITD5Av1G079080, TRITD5Av1G099650, TRITD5Av1G113590, TRITD5Av1G129210, TRITD5Av1G186050, TRITD5Av1G191310, TRITD5Av1G193100, TRITD5Av1G205250, TRITD5Av1G213870, TRITD5Av1G222340, TRITD5Av1G228730, TRITD5Av1G239450, TRITD5Av1G253710, TRITD5Bv1G044170, TRITD5Bv1G058650, TRITD5Bv1G068430, TRITD5Bv1G081880, TRITD5Bv1G094310, TRITD5Bv1G108090, TRITD5Bv1G129750, TRITD5Bv1G175890, TRITD5Bv1G183420,
TRITD5Bv1G185410, TRITD5Bv1G201250, TRITD5Bv1G210030, TRITD5Bv1G221490, TRITD5Bv1G227680, TRITD5Bv1G249470, TRITD5Bv1G252830, TRITD5Bv1G252970, TRITD5Bv1G252990, TRITD6Av1G006330, TRITD6Av1G037380, TRITD6Av1G065020, TRITD6Av1G069900, TRITD6Av1G071800, TRITD6Av1G124340, TRITD6Av1G218180, TRITD6Bv1G006120, TRITD6Bv1G008960, TRITD6Bv1G050510, TRITD6Bv1G071410, TRITD6Bv1G075220, TRITD6Bv1G076220, TRITD6Bv1G119690, TRITD6Bv1G188220, TRITD6Bv1G216980,
TRITD7Av1G021120, TRITD7Av1G045210, TRITD7Av1G066570, TRITD7Av1G070010, TRITD7Av1G102260, TRITD7Av1G132220, TRITD7Av1G147390, TRITD7Av1G174200, TRITD7Av1G274730, TRITD7Bv1G000770, TRITD7Bv1G018900, TRITD7Bv1G042580, TRITD7Bv1G045780, TRITD7Bv1G075530, TRITD7Bv1G099810, TRITD7Bv1G101900, TRITD7Bv1G131070, TRITD7Bv1G227650

Chromatin organisation > DNA methylation (201):
TRITD1Av1G001740 TRITD1Av1G001920 TRITD1Av1G008600 TRITD1Av1G009680 TRITD1Av1G038490 TRITD1Av1G103650 TRITD1Av1G116170 TRITD1Av1G161350 TRITD1Av1G161380 TRITD1Av1G172820 TRITD1Av1G185080 TRITD1Av1G191580 TRITD1Av1G204930 TRITD1Av1G215380 TRITD1Av1G215400 TRITD1Av1G231210 TRITD1Bv1G001640 TRITD1Bv1G013400 TRITD1Bv1G050960 TRITD1Bv1G104440 TRITD1Bv1G119010 TRITD1Bv1G148010 TRITD1Bv1G157980 TRITD1Bv1G173330 TRITD1Bv1G181060
TRITD1Bv1G192150 TRITD1Bv1G195730 TRITD1Bv1G229290 TRITD2Av1G022070 TRITD2Av1G039610 TRITD2Av1G054720 TRITD2Av1G061790 TRITD2Av1G109680 TRITD2Av1G110460 TRITD2Av1G137550 TRITD2Av1G159790 TRITD2Av1G185060 TRITD2Av1G200980 TRITD2Av1G201150 TRITD2Av1G246130 TRITD2Av1G253200 TRITD2Av1G295660 TRITD2Bv1G029300 TRITD2Bv1G045030 TRITD2Bv1G066200 TRITD2Bv1G072640 TRITD2Bv1G102320 TRITD2Bv1G113350 TRITD2Bv1G122070 TRITD2Bv1G134620
TRITD2Bv1G151400 TRITD2Bv1G152180 TRITD2Bv1G164270 TRITD2Bv1G164330 TRITD2Bv1G182630 TRITD2Bv1G207930 TRITD2Bv1G263070 TRITD2Bv1G265780 TRITD3Av1G001210 TRITD3Av1G011490 TRITD3Av1G067690 TRITD3Av1G074920 TRITD3Av1G093640 TRITD3Av1G100750 TRITD3Av1G140840 TRITD3Av1G145810 TRITD3Av1G148420 TRITD3Av1G165400 TRITD3Av1G204520 TRITD3Av1G207640 TRITD3Av1G238910 TRITD3Av1G255770 TRITD3Av1G257620 TRITD3Av1G257650 TRITD3Av1G257670
TRITD3Bv1G005960 TRITD3Bv1G022050 TRITD3Bv1G076560 TRITD3Bv1G082430 TRITD3Bv1G094130 TRITD3Bv1G115550 TRITD3Bv1G127340 TRITD3Bv1G130000 TRITD3Bv1G131630 TRITD3Bv1G142200 TRITD3Bv1G185250 TRITD3Bv1G187820 TRITD3Bv1G215240 TRITD3Bv1G228800 TRITD3Bv1G250450 TRITD3Bv1G251030 TRITD4Av1G007170 TRITD4Av1G007330 TRITD4Av1G028360 TRITD4Av1G046570 TRITD4Av1G047620 TRITD4Av1G062680 TRITD4Av1G144470 TRITD4Av1G151710 TRITD4Av1G189730
TRITD4Av1G198360 TRITD4Av1G241850 TRITD4Av1G261880 TRITD4Bv1G008520 TRITD4Bv1G016710 TRITD4Bv1G048270 TRITD4Bv1G058960 TRITD4Bv1G121850 TRITD4Bv1G122680 TRITD4Bv1G166750 TRITD4Bv1G167000 TRITD4Bv1G189070 TRITD4Bv1G189790 TRITD4Bv1G205260 TRITD4Bv1G205360 TRITD4Bv1G205720 TRITD4Bv1G205800 TRITD4Bv1G207360 TRITD5Av1G011800 TRITD5Av1G080860 TRITD5Av1G106900 TRITD5Av1G123870 TRITD5Av1G125490 TRITD5Av1G128140 TRITD5Av1G135540
TRITD5Av1G150150 TRITD5Av1G162070 TRITD5Av1G174160 TRITD5Av1G180490 TRITD5Av1G188180 TRITD5Av1G198170 TRITD5Av1G256740 TRITD5Av1G256980 TRITD5Av1G258050 TRITD5Bv1G009230 TRITD5Bv1G033860 TRITD5Bv1G063730 TRITD5Bv1G088890 TRITD5Bv1G101400 TRITD5Bv1G103750 TRITD5Bv1G107710 TRITD5Bv1G114280 TRITD5Bv1G139170 TRITD5Bv1G153860 TRITD5Bv1G163880 TRITD5Bv1G170700 TRITD5Bv1G191420 TRITD5Bv1G218110 TRITD6Av1G002700 TRITD6Av1G059420
TRITD6Av1G065560 TRITD6Av1G202880 TRITD6Av1G217510 TRITD6Av1G223730 TRITD6Av1G226530 TRITD6Av1G226560 TRITD6Av1G226570 TRITD6Av1G226590 TRITD6Av1G226600 TRITD6Av1G226620 TRITD6Bv1G003930 TRITD6Bv1G030580 TRITD6Bv1G068220 TRITD6Bv1G070300 TRITD6Bv1G197750 TRITD6Bv1G215920 TRITD6Bv1G224230 TRITD6Bv1G227840 TRITD6Bv1G227850 TRITD6Bv1G228000 TRITD7Av1G000050 TRITD7Av1G019990 TRITD7Av1G084870 TRITD7Av1G086080 TRITD7Av1G089810
TRITD7Av1G096350 TRITD7Av1G096360 TRITD7Av1G155670 TRITD7Av1G180790 TRITD7Av1G215080 TRITD7Av1G225500 TRITD7Av1G265930 TRITD7Av1G266080 TRITD7Av1G268020 TRITD7Av1G270660 TRITD7Av1G270890 TRITD7Bv1G059370 TRITD7Bv1G060740 TRITD7Bv1G064460 TRITD7Bv1G064570 TRITD7Bv1G070500 TRITD7Bv1G114990 TRITD7Bv1G141620 TRITD7Bv1G164600 TRITD7Bv1G172690 TRITD7Bv1G207660 TRITD7Bv1G217760 TRITD7Bv1G218420 TRITD7Bv1G218520 TRITD7Bv1G223250
TRITD7Bv1G229780

Chromatin organisation > organelle machinery (12):
TRITD5Bv1G053350, TRITD6Bv1G036930, TRITD5Bv1G190680, TRITD5Av1G056240, TRITD5Av1G206890, TRITD5Av1G197510, TRITD6Av1G021660, TRITD5Av1G064270, TRITD5Bv1G050810, TRITD5Bv1G204060, TRITD5Bv1G203100, TRITD5Av1G207720
